Organism: Termitidicoccus mucosus. Proteins placed by automatic annotation (unreviewed entries).

Member: glycine hydroxymethyltransferase (EC 2.1.2.1). Genes: glyA (AW736_19430, A0A178IH76)
  (6R)-5,10-methylene-5,6,7,8-tetrahydrofolate + glycine + H2O = (6S)-5,6,7,8-tetrahydrofolate + L-serine [RHEA:15481]
Member: methylenetetrahydrofolate reductase (NADH) (EC 1.5.1.54); methylenetetrahydrofolate reductase [NAD(P)H] (EC 1.5.1.20). Genes: AW736_13605 (A0A178IJ88)
  (6S)-5-methyl-5,6,7,8-tetrahydrofolate + NAD(+) = (6R)-5,10-methylene-5,6,7,8-tetrahydrofolate + NADH + H(+) [RHEA:19821]
Member: formate--tetrahydrofolate ligase (EC 6.3.4.3). Genes: fhs (AW736_19445, A0A178IGT5)
  (6S)-5,6,7,8-tetrahydrofolate + formate + ATP = (6R)-10-formyltetrahydrofolate + ADP + phosphate [RHEA:20221]
Member: methylenetetrahydrofolate dehydrogenase (NADP(+)) (EC 1.5.1.5); methenyltetrahydrofolate cyclohydrolase (EC 3.5.4.9). Genes: folD (AW736_22095, A0A178IEM0)
  (6R)-5,10-methylene-5,6,7,8-tetrahydrofolate + NADP(+) = (6R)-5,10-methenyltetrahydrofolate + NADPH [RHEA:22812]
  (6R)-5,10-methenyltetrahydrofolate + H2O = (6R)-10-formyltetrahydrofolate + H(+) [RHEA:23700]

Pathway: tetrahydrofolate interconversion (one-carbon metabolism) in Termitidicoccus mucosus.
